EMBL GEMs Stenotrophomonas nitritireducens 2001: Anaplerotic Reactions
Organism: Stenotrophomonas nitritireducens 2001
6 reactions and 7 genes.
The model file names no subsystems; reactions are grouped by the subsystem or pathway that their identifiers have in BiGG, VMH, KEGG or MetaCyc, so a group may be only a fragment of its pathway.

reaction | equation | compartment | EC | gene rule | PMID
ICL: Isocitrate lyase | Isocitrate → Glyoxylate + Succinate | cytosol | 4.1.3.1 | WP_062170471.1 | -
MALS: Malate synthase | Acetyl-CoA + Glyoxylate + H2O → CoA + H+ + L-Malate | cytosol | 2.3.3.9 | WP_062170473.1 | -
ME2: Malic enzyme (NADP) | L-Malate + NADP+ → CO2 + NADPH + Pyruvate | cytosol | 1.1.1.40 | WP_062166851.1 | -
PPA: Inorganic diphosphatase | H2O + Diphosphate → H+ + 2 Phosphate | cytosol | 3.6.1.1 | WP_057627806.1 or WP_062166225.1 or WP_062168052.1 | -
PPA2: Inorganic triphosphatase | H2O + Inorganic triphosphate → H+ + Phosphate + Diphosphate | cytosol | 3.6.1.25 | WP_062168052.1 | -
PPC: Phosphoenolpyruvate carboxylase | CO2 + H2O + Phosphoenolpyruvate → H+ + Oxaloacetate + Phosphate | cytosol | 4.1.1.31 | WP_062169230.1 | -